MapMan bin: External stimuli response > pathogen > defense mechanisms > systemic acquired resistance (SAR) > pipecolic acid metabolism > aminotransferase (ALD1)
Species: Lonicera japonica
Database: MapMan bin assignment (PLAZA 5.0)
Identifier: 26.9.3.1.5.1
Parent bin: External stimuli response > pathogen > defense mechanisms > systemic acquired resistance (SAR) > pipecolic acid metabolism

Genes assigned to this bin (1):
- Lj4A711G30
